Flagellar assembly - Roseinatronobacter sp. S2
KEGG pathway pbae02040
Organism: Roseinatronobacter sp. S2 (Prokaryotes > Bacteria > Alphaproteobacteria > Roseinatronobacter)
Derived from the reference map by orthology, which does not show that the pathway is active here.
Class: Cellular Processes > Cell motility

[Genes]
* fliE (P8S53_14545): flagellar hook-basal body complex protein FliE [K02408]
* fliF (P8S53_08350): flagellar basal-body MS-ring/collar protein FliF [K02409]
* P8S53_10070: FliG C-terminal domain-containing protein [K02410]
* P8S53_14560: FliI/YscN family ATPase [K02412; EC 7.4.2.8]
* P8S53_08345: flagellar basal body-associated FliL family protein [K02415]
* P8S53_14515: flagellar basal body-associated FliL family protein [K02415]
* P8S53_00285: FliM/FliN family flagellar motor C-terminal domain-containing protein [K02416]
* P8S53_08360: FliM/FliN family flagellar motor switch protein [K02417]
* fliP (P8S53_08365): flagellar type III secretion system pore protein FliP [K02419]
* P8S53_14540: flagellar biosynthetic protein FliQ [K02420]
* P8S53_14495: flagellar biosynthetic protein FliR [K02421]
* flhA (P8S53_14490): flagellar biosynthesis protein FlhA [K02400]
* P8S53_14500: flagellar type III secretion system protein FlhB [K02401]
* flgA (P8S53_14525): flagellar basal body P-ring formation chaperone FlgA [K02386]
* P8S53_14555: FlgB family protein [K02387]
* flgC (P8S53_14550): flagellar basal body rod protein FlgC [K02388]
* P8S53_11590: flagellar hook capping FlgD N-terminal domain-containing protein [K02389]
* P8S53_02900: flagellar hook-basal body complex protein [K02390]
* P8S53_14535: flagellar hook-basal body complex protein [K02391]
* flgG (P8S53_14530): flagellar basal-body rod protein FlgG [K02392]
* flgH (P8S53_14520): flagellar basal body L-ring protein FlgH [K02393]
* P8S53_02915: flagellar basal body P-ring protein FlgI [K02394]
* P8S53_11580: rod-binding protein [K02395]
* flgK (P8S53_02905): flagellar hook-associated protein FlgK [K02396]
* P8S53_02910: hypothetical protein [K02397]
* P8S53_11570: flagellin [K02406]
* motA (P8S53_08330): flagellar motor stator protein MotA [K02556]
* P8S53_02895: flagellar motor protein MotB [K02557]
* rpoD (P8S53_11445): RNA polymerase sigma factor RpoD [K03086]
